fatty acid beta-oxidation I in Paragemmobacter aquarius
Subsystem of Gemmobacter-aquarius (paromita98/RECONSTRUCTION-OF-GENOME-SCALE-METABOLIC-MODEL), a genome-scale metabolic model of Paragemmobacter aquarius. It holds 67 reactions and 2 genes.

reaction | equation | compartment | EC | gene rule | PMID
Succinyl-CoA:acetyl-CoA C-acyltransferase | CoA + 3-Oxoadipyl-CoA → Acetyl-CoA + Succinyl-CoA | cytosol | 2.3.1.9, 2.3.1.16 | - | -
acetyl-CoA:propanoyl-CoA 2-C-acetyltransferase | Acetyl-CoA + Propionyl-CoA ⇌ CoA + 2-Methylacetoacetyl-CoA | cytosol | 2.3.1.9, 2.3.1.16 | - | -
butanoyl-CoA:acetyl-CoA C-butanoyltransferase | Acetyl-CoA + Butyryl-CoA ⇌ CoA + 3-Oxohexanoyl-CoA | cytosol | 2.3.1.9, 2.3.1.16 | - | -
(S)-Hydroxyhexanoyl-CoA:NAD+ oxidoreductase | NAD + (S)-Hydroxyhexanoyl-CoA ⇌ H+ + NADH + 3-Oxohexanoyl-CoA | cytosol | 1.1.1.35 | NZ_CP028918_1_3273665_3275830 | -
Octanoyl-CoA:acetyl-CoA C-acyltransferase | Acetyl-CoA + Octanoyl-CoA ⇌ CoA + 3-Oxodecanoyl-CoA | cytosol | 2.3.1.9, 2.3.1.16 | - | -
(S)-Hydroxydecanoyl-CoA:NAD+ oxidoreductase | NAD + (S)-Hydroxydecanoyl-CoA ⇌ H+ + NADH + 3-Oxodecanoyl-CoA | cytosol | 1.1.1.35 | NZ_CP028918_1_3273665_3275830 | -
myristoyl-CoA:acetylCoA C-myristoyltransferase | Acetyl-CoA + Myristoyl-CoA ⇌ CoA + 3-Oxopalmitoyl-CoA | cytosol | 2.3.1.9, 2.3.1.16 | - | -
(S)-3-Hydroxyhexadecanoyl-CoA:NAD+ oxidoreductase | NAD + (S)-3-Hydroxyhexadecanoyl-CoA ⇌ H+ + NADH + 3-Oxopalmitoyl-CoA | cytosol | 1.1.1.35 | NZ_CP028918_1_3273665_3275830 | -
Decanoyl-CoA:acetyl-CoA C-acyltransferase | Acetyl-CoA + Decanoyl-CoA ⇌ CoA + 3-Oxododecanoyl-CoA | cytosol | 2.3.1.9, 2.3.1.16 | - | -
(S)-3-Hydroxydodecanoyl-CoA:NAD+ oxidoreductase | NAD + (S)-3-Hydroxydodecanoyl-CoA ⇌ H+ + NADH + 3-Oxododecanoyl-CoA | cytosol | 1.1.1.35 | NZ_CP028918_1_3273665_3275830 | -
Hexanoyl-CoA:acetyl-CoA C-acyltransferase | Acetyl-CoA + Hexanoyl-CoA ⇌ CoA + 3-Oxooctanoyl-CoA | cytosol | 2.3.1.9, 2.3.1.16 | - | -
(S)-Hydroxyoctanoyl-CoA:NAD+ oxidoreductase | NAD + (S)-Hydroxyoctanoyl-CoA ⇌ H+ + NADH + 3-Oxooctanoyl-CoA | cytosol | 1.1.1.35 | NZ_CP028918_1_3273665_3275830 | -
rxn03796 | CoA + Benzoyl acetyl-CoA ⇌ H+ + Acetyl-CoA + Benzoyl-CoA | cytosol | 2.3.1.9, 2.3.1.16 | - | -
Acyl-CoA:acetyl-CoA C-acyltransferase | Acetyl-CoA + Acyl-CoA ⇌ CoA + 3-Oxoacyl-CoA | cytosol | 2.3.1.9, 2.3.1.16 | - | -
(3S)-3-Hydroxyacyl-CoA:NAD+ oxidoreductase | NAD + (S)-3-Hydroxyacyl-CoA ⇌ H+ + NADH + 3-Oxoacyl-CoA | cytosol | 1.1.1.35 | NZ_CP028918_1_3273665_3275830 | -
Lauroyl-CoA:acetyl-CoA C-acyltransferase | Acetyl-CoA + Lauroyl-CoA ⇌ CoA + 3-Oxotetradecanoyl-CoA | cytosol | 2.3.1.9, 2.3.1.16 | - | -
(S)-3-Hydroxytetradecanoyl-CoA:NAD+ oxidoreductase | H+ + NADH + 3-Oxotetradecanoyl-CoA → NAD + (S)-3-Hydroxytetradecanoyl-CoA | cytosol | 1.1.1.35 | NZ_CP028918_1_3273665_3275830 | -
(S)-3-Hydroxytetradecanoyl-CoA hydro-lyase | (S)-3-Hydroxytetradecanoyl-CoA ⇌ H2O + (2E)-Tetradecenoyl-CoA | cytosol | 4.2.1.17 | NZ_CP028918_1_3273665_3275830 | -
rxn07681 | Acetyl-CoA + OPC6-CoA ⇌ CoA + 3-Oxo-OPC8-CoA | cytosol | 2.3.1.9, 2.3.1.16 | - | -
rxn07680 | NAD + 3-Hydroxy-OPC8-CoA ⇌ H+ + NADH + 3-Oxo-OPC8-CoA | cytosol | 1.1.1.35 | NZ_CP028918_1_3273665_3275830 | -
rxn07685 | Acetyl-CoA + OPC4-CoA ⇌ CoA + 3-Oxo-OPC6-CoA | cytosol | 2.3.1.9, 2.3.1.16 | - | -
rxn07684 | NAD + 3-Hydroxy-OPC6-CoA ⇌ H+ + NADH + 3-Oxo-OPC6-CoA | cytosol | 1.1.1.35 | NZ_CP028918_1_3273665_3275830 | -
rxn07689 | Acetyl-CoA + (+)-7-Isojasmonic acid CoA ⇌ CoA + 3-Oxo-OPC4-CoA | cytosol | 2.3.1.9, 2.3.1.16 | - | -
rxn07688 | NAD + 3-Hydroxy-OPC4-CoA ⇌ H+ + NADH + 3-Oxo-OPC4-CoA | cytosol | 1.1.1.35 | NZ_CP028918_1_3273665_3275830 | -
rxn07727 | Acetyl-CoA + (4Z,7Z,10Z,13Z,16Z,19Z)-Docosahexaenoyl-CoA ⇌ CoA + (6Z,9Z,12Z,15Z,18Z,21Z)-3-Oxotetracosahexa-6,9,12,15,18,21-enoyl-CoA | cytosol | 2.3.1.9, 2.3.1.16 | - | -
rxn07743 | Acetyl-CoA + (4Z,7Z,10Z,13Z,16Z)-Docosapentaenoyl-CoA ⇌ CoA + (6Z,9Z,12Z,15Z,18Z)-3-Oxotetracosapenta-6,9,12,15,18-enoyl-CoA | cytosol | 2.3.1.9, 2.3.1.16 | - | -
7-methyl-3-oxo-6-octenoyl-CoA:acetyl-CoA C-acyltransferase | CoA + 7-Methyl-3-oxo-6-octenoyl-CoA ⇌ Acetyl-CoA + 5-Methylhex-4-enoyl-CoA | cytosol | 2.3.1.9, 2.3.1.16 | - | -
3-methylcrotonyl-CoA:acetyl-CoA C-acyltransferase | CoA + 5-Methyl-3-oxo-4-hexenoyl-CoA ⇌ H+ + Acetyl-CoA + Dimethylacryloyl-CoA | cytosol | 2.3.1.9, 2.3.1.16 | - | -
3-Hydroxyisopentyl-CoA hydro-lyase | 3-Hydroxyisovaleryl-CoA ⇌ H2O + H+ + Dimethylacryloyl-CoA | cytosol | 4.2.1.17 | NZ_CP028918_1_3273665_3275830 | -
(S)-3-Hydroxybutanoyl-CoA:NAD+ oxidoreductase | NAD + (S)-3-Hydroxybutyryl-CoA ⇌ H+ + NADH + Acetoacetyl-CoA | cytosol | 1.1.1.35 | NZ_CP028918_1_3273665_3275830 | -
3-Hydroxypropionyl-CoA hydro-lyase | 3-Hydroxypropanoyl-CoA ⇌ H2O + Acrylyl-CoA | cytosol | 4.2.1.17 | NZ_CP028918_1_3273665_3275830 | -
(S)-3-Hydroxybutanoyl-CoA 3-epimerase | (S)-3-Hydroxybutyryl-CoA ⇌ (R)-3-Hydroxybutanoyl-CoA | cytosol | 5.1.2.3 | NZ_CP028918_1_3273671_3275827 | -
3-cis-Dodecenoyl-CoA delta3-cis-delta2-trans-isomerase | (3Z)-Dodecenoyl-CoA ⇌ H+ + (2E)-Dodecenoyl-CoA | cytosol | 5.3.3.8 | NZ_CP028918_1_3273665_3275830 | -
(S)-3-Hydroxydodecanoyl-CoA hydro-lyase | (S)-3-Hydroxydodecanoyl-CoA ⇌ H2O + (2E)-Dodecenoyl-CoA | cytosol | 4.2.1.17 | NZ_CP028918_1_3273665_3275830 | -
(2S,3S)-3-Hydroxy-2-methylbutanoyl-CoA hydro-liase | 2-methyl-3-hydroxy-butyryl-CoA ⇌ H2O + Tiglyl-CoA | cytosol | 4.2.1.17 | NZ_CP028918_1_3273665_3275830 | -
Enoyl-CoA-hydratase-1 | H2O + H+ + Tiglyl-CoA ⇌ 3-Hydroxy-2-methyl-butyryl-CoA | cytosol | 4.2.1.17 | NZ_CP028918_1_3273665_3275830 | -
(S)-3-Hydroxyisobutyryl-CoA hydro-lyase | H2O + Methacrylyl-CoA ⇌ (S)-3-Hydroxyisobutyryl-CoA | cytosol | 4.2.1.17 | NZ_CP028918_1_3273665_3275830 | -
(S)-3-Hydroxyhexadecanoyl-CoA hydro-lyase | (S)-3-Hydroxyhexadecanoyl-CoA ⇌ H2O + (2E)-Hexadecenoyl-CoA | cytosol | 4.2.1.17 | NZ_CP028918_1_3273665_3275830 | -
(S)-Hydroxydecanoyl-CoA hydro-lyase | (S)-Hydroxydecanoyl-CoA ⇌ H2O + (2E)-Decenoyl-CoA | cytosol | 4.2.1.17 | NZ_CP028918_1_3273665_3275830 | -
(S)-Hydroxyoctanoyl-CoA hydro-lyase | (S)-Hydroxyoctanoyl-CoA ⇌ H2O + (2E)-Octenoyl-CoA | cytosol | 4.2.1.17 | NZ_CP028918_1_3273665_3275830 | -
(S)-Hydroxyhexanoyl-CoA hydro-lyase | (S)-Hydroxyhexanoyl-CoA ⇌ H2O + (2E)-Hexenoyl-CoA | cytosol | 4.2.1.17 | NZ_CP028918_1_3273665_3275830 | -
cis,cis-3,6-Dodecadienoyl-CoA delta3-cis-delta2-trans-isomerase | cis,cis-3,6-Dodecadienoyl-CoA ⇌ trans,cis-Lauro-2,6-dienoyl-CoA | cytosol | 5.3.3.8 | NZ_CP028918_1_3273665_3275830 | -
3alpha,7alpha,24-trihydroxy-5beta-cholestanoyl-CoA:NAD+ oxidoreductase | NAD + 3alpha,7alpha,24-Trihydroxy-5beta-cholestanoyl-CoA ⇌ H+ + NADH + 3alpha,7alpha-Dihydroxy-5beta-24-oxocholestanoyl-CoA | cytosol | 1.1.1.35 | NZ_CP028918_1_3273665_3275830 | -
acetyl-CoA C-acyltransferase, putative / 3-ketoacyl-CoA thiolase, putative | CoA + 3alpha,7alpha-Dihydroxy-5beta-24-oxocholestanoyl-CoA → Propionyl-CoA + Chenodeoxyglycocholoyl-CoA | cytosol | 2.3.1.9, 2.3.1.16 | - | -
3alpha,7alpha,12alpha,24-tetrahydroxy-5beta-cholestanoyl-CoA:NAD+ oxidoreductase | NAD + 3alpha,7alpha,12alpha,24-Tetrahydroxy-5beta-cholestanoyl-CoA ⇌ H+ + NADH + 3alpha,7alpha,12alpha-Trihydroxy-5beta-24-oxocholestanoyl-CoA | cytosol | 1.1.1.35 | NZ_CP028918_1_3273665_3275830 | -
3alpha,7alpha,12alpha,24-tetrahydroxy-5beta-cholestanoyl-CoA:NAD+ oxidoreductase | NAD + (24R,25R)-3alpha,7alpha,12alpha,24-Tetrahydroxy-5beta-cholestan-26- oyl-CoA ⇌ H+ + NADH + 3alpha,7alpha,12alpha-Trihydroxy-5beta-24-oxocholestanoyl-CoA | cytosol | 1.1.1.35 | NZ_CP028918_1_3273665_3275830 | -
(3S)-3-Hydroxyacyl-CoA:NAD+ oxidoreductase | NAD + (Hydroxymethylphenyl)succinyl-CoA ⇌ H+ + NADH + Benzoylsuccinyl-CoA | cytosol | 1.1.1.35 | NZ_CP028918_1_3273665_3275830 | -
cis-2-Methyl-5-isopropylhexa-2,5-dienoyl-CoA hydro-lyase | H2O + cis-2-Methyl-5-isopropylhexa-2,5-dienoyl-CoA ⇌ 3-Hydroxy-2,6-dimethyl-5-methylene-heptanoyl-CoA | cytosol | 4.2.1.17 | NZ_CP028918_1_3273665_3275830 | -
trans-2-Methyl-5-isopropylhexa-2,5-dienoyl-CoA hydro-lyase | H2O + trans-2-Methyl-5-isopropylhexa-2,5-dienoyl-CoA ⇌ 3-Hydroxy-2,6-dimethyl-5-methylene-heptanoyl-CoA | cytosol | 4.2.1.17 | NZ_CP028918_1_3273665_3275830 | -
(S)-3-hydroxyacyl-CoA:NAD+ oxidoreductase | H+ + NADH + 3-Oxoadipyl-CoA → NAD + (3S)-3-Hydroxyadipyl-CoA | cytosol | 1.1.1.35 | NZ_CP028918_1_3273665_3275830 | -
(3S)-3-hydroxyacyl-CoA hydro-lyase | H2O + 5-Carboxy-2-pentenoyl-CoA ⇌ H+ + (3S)-3-Hydroxyadipyl-CoA | cytosol | 4.2.1.17 | NZ_CP028918_1_3273665_3275830 | -
(3S)-3-Hydroxyacyl-CoA hydro-lyase | (S)-3-Hydroxyacyl-CoA ⇌ H2O + trans-2-Enoyl-CoA | cytosol | 4.2.1.17 | NZ_CP028918_1_3273665_3275830 | -
(3R)-3-Hydroxyacyl-CoA hydro-lyase | (R)-3-Hydroxyacyl-CoA ⇌ H2O + cis-2,3-Dehydroacyl-CoA | cytosol | 4.2.1.17 | NZ_CP028918_1_3273665_3275830 | -
(S)-3-Hydroxycapryloyl-CoA 3-epimerase | (S)-3-Hydroxycapryloyl-CoA ⇌ (R)-3-Hydroxycapryloyl-CoA | cytosol | 5.1.2.3 | NZ_CP028918_1_3273671_3275827 | -
rxn07679 | 3-Hydroxy-OPC8-CoA ⇌ H2O + trans-2-Enoyl-OPC8-CoA | cytosol | 4.2.1.17 | NZ_CP028918_1_3273665_3275830 | -
rxn07683 | 3-Hydroxy-OPC6-CoA ⇌ H2O + trans-2-Enoyl-OPC6-CoA | cytosol | 4.2.1.17 | NZ_CP028918_1_3273665_3275830 | -
rxn07687 | 3-Hydroxy-OPC4-CoA ⇌ H2O + trans-2-Enoyl-OPC4-CoA | cytosol | 4.2.1.17 | NZ_CP028918_1_3273665_3275830 | -
3-hydroxy-5-methylhex-4-enoyl-CoA hydro-lyase | H2O + (2E)-5-Methylhexa-2,4-dienoyl-CoA ⇌ 3-Hydroxy-5-methylhex-4-enoyl-CoA | cytosol | 4.2.1.17 | NZ_CP028918_1_3273665_3275830 | -
3-hydroxy-5-methylhex-4-enoyl-CoA:NAD+ oxidoreductase | NAD + 3-Hydroxy-5-methylhex-4-enoyl-CoA ⇌ H+ + NADH + 5-Methyl-3-oxo-4-hexenoyl-CoA | cytosol | 1.1.1.35 | NZ_CP028918_1_3273665_3275830 | -
3-hydroxyacyl-CoA dehydratase (3-hydroxyoctadecanoyl-CoA) | (S)-3-Hydroxyoctadecanoyl-CoA ⇌ H2O + (2E)-Octadecenoyl-CoA | cytosol | 4.2.1.17 | NZ_CP028918_1_3273665_3275830 | -
3-hydroxyacyl-CoA dehydrogenase (3-oxooctadecanoyl-CoA) | NAD + (S)-3-Hydroxyoctadecanoyl-CoA → H+ + NADH + 3-Oxostearoyl-CoA | cytosol | 1.1.1.35 | NZ_CP028918_1_3273665_3275830 | -
3-ketoacyl-CoA thiolase | CoA + 3-Oxostearoyl-CoA → H+ + Acetyl-CoA + Palmitoyl-CoA | cytosol | 2.3.1.9, 2.3.1.16 | - | -
hexadecenoyl-coa cis-trans isomerization | Hexadecenoyl-CoA → H+ + (2E)-Hexadecenoyl-CoA | cytosol | 5.3.3.8 | NZ_CP028918_1_3273665_3275830 | -
Octadecenoyl-coa cis-trans isomerization | Octadecenoyl-CoA → (2E)-Octadecenoyl-CoA | cytosol | 5.3.3.8 | NZ_CP028918_1_3273665_3275830 | -
tetradecenoyl-coa cis-trans isomerization | Tetradecenoyl-CoA → H+ + (2E)-Tetradecenoyl-CoA | cytosol | 5.3.3.8 | NZ_CP028918_1_3273665_3275830 | -
Enoyl-CoA hydratase | H2O + H+ + Methacrylyl-CoA ⇌ 3-Hydroxyisobutyryl-CoA | cytosol | 4.2.1.17 | NZ_CP028918_1_3273665_3275830 | -
3-Hydroxy-2-methylpropanoate:NAD+ oxidoreductase | NAD + (2R)-3-hydroxy-2-methylpropanoate ⇌ H+ + NADH + (2S)-2-methyl-3-oxopropanoate | cytosol | 1.1.1.35 | NZ_CP028918_1_3273665_3275830 | -

Genes: NZ_CP028918_1_3273665_3275830, NZ_CP028918_1_3273671_3275827